Organism: Chryseobacterium carnipullorum. Proteins placed by automatic annotation (unreviewed entries).

Sub-pathway: L-leucine from 3-methyl-2-oxobutanoate
Step 2 of 4: 3-isopropylmalate dehydratase (EC 4.2.1.33). Genes: leuD (EG346_19560, A0A376E0B1), leuC (EG346_19565, A0A3G6M825)
  (2R,3S)-3-isopropylmalate = (2S)-2-isopropylmalate [RHEA:32287]
Step 3 of 4: 3-isopropylmalate dehydrogenase (EC 1.1.1.85). Genes: leuB (EG346_19555, A0A376DY91)
  (2R,3S)-3-isopropylmalate + NAD(+) = 4-methyl-2-oxopentanoate + CO2 + NADH [RHEA:32271]
Step 4 of 4: branched-chain-amino-acid transaminase (EC 2.6.1.42). Genes: EG346_20935 (A0A1M7MI76), ilvE (EG346_23775, A0A376E7J1)
  L-leucine + 2-oxoglutarate = 4-methyl-2-oxopentanoate + L-glutamate [RHEA:18321]
  L-isoleucine + 2-oxoglutarate = (S)-3-methyl-2-oxopentanoate + L-glutamate [RHEA:24801]
  L-valine + 2-oxoglutarate = 3-methyl-2-oxobutanoate + L-glutamate [RHEA:24813]

Pathway: L-leucine biosynthesis (amino-acid biosynthesis) in Chryseobacterium carnipullorum.
